Methionine and cysteine metabolism in Kytococcus sedentarius 262 KSED
Subsystem of AGORA2 Kytococcus sedentarius 262 KSED, a genome-scale metabolic model of Kytococcus sedentarius 262 KSED, version 2.01. It holds 17 reactions and 12 genes.
Reactions are grouped by the subsystem they have in other AGORA2 strains.

1. Methyltransferase (5MTHCYST), EC 2.1.1.-
   5 Methyltetrahydropteroyltri L glutamate + S-Adenosyl-L-homocysteine + H+ <-> S-Adenosyl-L-methionine + Tetrahydropteroyltri L glutamate  (cytoplasm)
   Genes: Kytococcus_sedentarius_262_KSED__.RAST.CDS.410

2. S-adenosylhomocysteine nucleosidase reversible (AHCYSNS_r), EC 3.2.2.9
   S-Adenosyl-L-homocysteine + H2O <-> Adenine + S-Ribosyl-L-homocysteine  (cytoplasm)
   Genes: Kytococcus_sedentarius_262_KSED__.RAST.CDS.2048 and Kytococcus_sedentarius_262_KSED__.RAST.CDS.2048

3. S-ribosylhomocysteine cleavage enzyme (RHCCE), EC 4.4.1.21
   S-Ribosyl-L-homocysteine -> 4,5-dihydroxy-2,3-pentanedione + L-homocysteine  (cytoplasm)
   Genes: Kytococcus_sedentarius_262_KSED__.RAST.CDS.1316

4. O-Acetyl-L-homoserine acetate-lyase (AHSERL3), EC 2.5.1.49
   O-Acetyl-L-homoserine + Reduced thioredoxin + thiosulfate(2-) <-> Acetate + H+ + L-homocysteine + Sulfite + Oxidized thioredoxin  (cytoplasm)
   Genes: Kytococcus_sedentarius_262_KSED__.RAST.CDS.1612

5. cysteine synthase (Thiosulfate) (CYSS3r), EC 2.5.1.47
   O-Acetyl-L-serine + Reduced thioredoxin + thiosulfate(2-) <-> Acetate + L-cysteine + H+ + Sulfite + Oxidized thioredoxin  (cytoplasm)
   Genes: Kytococcus_sedentarius_262_KSED__.RAST.CDS.405

6. Cysteine Desulfhydrase (CYSDS), EC 4.4.1.1
   L-cysteine + H2O -> Hydrogen sulfide + Ammonium + Pyruvate  (cytoplasm)
   Genes: Kytococcus_sedentarius_262_KSED__.RAST.CDS.1643

7. O-acetylhomoserine (thiol)-lyase (AHSERL2), EC 2.5.1.49
   O-Acetyl-L-homoserine + Hydrogen sulfide -> Acetate + H+ + L-homocysteine  (cytoplasm)
   Genes: Kytococcus_sedentarius_262_KSED__.RAST.CDS.1612

8. 5 methyltetrahydropteroyltriglutamate homocysteine S methyltransferase (MTHPTGHM), EC 2.1.1.14
   5 Methyltetrahydropteroyltri L glutamate + L-homocysteine -> L-methionine + Tetrahydropteroyltri L glutamate  (cytoplasm)
   Genes: Kytococcus_sedentarius_262_KSED__.RAST.CDS.410

9. Methionine Adenosyltransferase (METAT), EC 2.5.1.6
   ATP + H2O + L-methionine -> S-Adenosyl-L-methionine + phosphate + Diphosphate  (cytoplasm)
   Genes: Kytococcus_sedentarius_262_KSED__.RAST.CDS.592

10. L-methionine-S-oxide reductase, reversible (METSOXR1r), EC 1.8.4.13, 1.8.4.14
   L-Methionine Sulfoxide + Reduced thioredoxin <-> H2O + L-methionine + Oxidized thioredoxin  (cytoplasm)
   Genes: Kytococcus_sedentarius_262_KSED__.RAST.CDS.1388

11. cysteine synthase (CYSS), EC 2.5.1.47
   O-Acetyl-L-serine + Hydrogen sulfide -> Acetate + L-cysteine + H+  (cytoplasm)
   Genes: Kytococcus_sedentarius_262_KSED__.RAST.CDS.405

12. O-succinylhomoserine lyase (H2S), irreversible (SHSL2), EC 4.2.99.9
   Hydrogen sulfide + O-Succinyl-L-homoserine -> H+ + L-homocysteine + Succinate  (cytoplasm)
   Genes: Kytococcus_sedentarius_262_KSED__.RAST.CDS.1612

13. Cystathionine G-Lyase (CYSTGL), EC 4.4.1.1
   L-cystathionine + H2O -> 2-Oxobutanoate + L-cysteine + Ammonium  (cytoplasm)
   Genes: Kytococcus_sedentarius_262_KSED__.RAST.CDS.1643

14. cystathionine b-lyase (CYSTL), EC 4.4.1.8
   L-cystathionine + H2O -> L-homocysteine + Ammonium + Pyruvate  (cytoplasm)
   Genes: Kytococcus_sedentarius_262_KSED__.RAST.CDS.1280

15. homoserine O-trans-acetylase (HSERTA), EC 2.3.1.31
   Acetyl-CoA + L-homoserine <-> O-Acetyl-L-homoserine + CoA  (cytoplasm)
   Genes: Kytococcus_sedentarius_262_KSED__.RAST.CDS.1611

16. Serine acetyltransferase (EC 2.3.1.30) (SERATi)
   Acetyl-CoA + L-serine -> O-Acetyl-L-serine + CoA  (cytoplasm)
   Genes: Kytococcus_sedentarius_262_KSED__.RAST.CDS.404

17. L-Serine Ammonia-Lyase Ec:4.3.1.17 (r0060)
   L-serine -> Ammonium + Pyruvate  (cytoplasm)
   Genes: Kytococcus_sedentarius_262_KSED__.RAST.CDS.2044 and Kytococcus_sedentarius_262_KSED__.RAST.CDS.2044